A KEGG organism pathway
Organism: Algimonas porphyrae (Prokaryotes > Bacteria > Alphaproteobacteria > Algimonas)
Derived from the reference map by orthology, which does not show that the pathway is active here.
Only part of this genome's gene assignments is listed here.

## Reaction sequence 1 (genes listed for only part of it)
1. L-Glutamate => L-Glutamyl-tRNA(Glu). tRNA(Glu) + L-Glutamate + ATP <=> L-Glutamyl-tRNA(Glu) + Diphosphate + AMP (R05578, EC 6.1.1.17). Catalysed by glutamyl-tRNA synthetase: gltX (AB6B39_08950), gltX (AB6B39_10170).
2. L-Glutamyl-tRNA(Glu) => (S)-4-Amino-5-oxopentanoate. Reaction R04109.
3. (S)-4-Amino-5-oxopentanoate => 5-Aminolevulinate. Reaction R02272.
4. 5-Aminolevulinate => Porphobilinogen. 2 5-Aminolevulinate <=> Porphobilinogen + 2 H2O (R00036, EC 4.2.1.24). Catalysed by porphobilinogen synthase: hemB (AB6B39_09140).
5. Porphobilinogen => Hydroxymethylbilane. 4 Porphobilinogen + H2O <=> Hydroxymethylbilane + 4 Ammonia (R00084, EC 2.5.1.61). Catalysed by hydroxymethylbilane synthase: hemC (AB6B39_10885).
6. Hydroxymethylbilane => Uroporphyrinogen III. Reaction R03165.
7. Uroporphyrinogen III => Coproporphyrinogen III. Uroporphyrinogen III <=> Coproporphyrinogen III + 4 CO2 (R03197, EC 4.1.1.37). Catalysed by uroporphyrinogen decarboxylase: hemE (AB6B39_01815).
8. Coproporphyrinogen III => Protoporphyrinogen IX. Coproporphyrinogen III + Oxygen <=> Protoporphyrinogen IX + 2 CO2 + 2 H2O (R03220, EC 1.3.3.3). Catalysed by coproporphyrinogen III oxidase: hemF (AB6B39_04440). Alternatively: Coproporphyrinogen III + 2 S-Adenosyl-L-methionine <=> Protoporphyrinogen IX + 2 CO2 + 2 L-Methionine + 2 5'-Deoxyadenosine (R06895, EC 1.3.98.3). Catalysed by oxygen-independent coproporphyrinogen III oxidase: hemN (AB6B39_03960).
9. Protoporphyrinogen IX => Protoporphyrin. Reaction R03222 or R09489 or R12605.
10. Protoporphyrin => Heme. Protoporphyrin + Fe2+ <=> Heme + 2 H+ (R00310, EC 4.98.1.1). Catalysed by protoporphyrin/coproporphyrin ferrochelatase: hemH (AB6B39_09350).

## Reaction sequence 2 (genes listed for only part of it)
1. L-Glutamyl-tRNA(Glu) => (S)-4-Amino-5-oxopentanoate. Reaction R04109.
2. (S)-4-Amino-5-oxopentanoate => 5-Aminolevulinate. Reaction R02272.
3. 5-Aminolevulinate => Porphobilinogen. Reaction R00036 (hemB), as in step 4 of reaction sequence 1.
4. Porphobilinogen => Hydroxymethylbilane. Reaction R00084 (hemC), as in step 5 of reaction sequence 1.
5. Hydroxymethylbilane => Uroporphyrinogen III. Reaction R03165.
6. Uroporphyrinogen III => Precorrin 2. 2 S-Adenosyl-L-methionine + Uroporphyrinogen III <=> 2 S-Adenosyl-L-homocysteine + Precorrin 2 (R03194, EC 2.1.1.107). Catalysed by uroporphyrin-III C-methyltransferase / precorrin-2 dehydrogenase / sirohydrochlorin ferrochelatase: cysG (AB6B39_09370).
7. Precorrin 2 => Sirohydrochlorin. Precorrin 2 + NAD+ <=> Sirohydrochlorin + NADH + H+ (R03947, EC 1.3.1.76). Catalysed by uroporphyrin-III C-methyltransferase / precorrin-2 dehydrogenase / sirohydrochlorin ferrochelatase: cysG.
8. Sirohydrochlorin => Siroheme. Siroheme + 2 H+ <=> Fe2+ + Sirohydrochlorin (R02864, EC 4.99.1.4). Catalysed by uroporphyrin-III C-methyltransferase / precorrin-2 dehydrogenase / sirohydrochlorin ferrochelatase: cysG.

## Further reactions
  Hydrogenobyrinate a,c diamide => Cob(II)yrinate a,c diamide. Hydrogenobyrinate a,c diamide + Cobalt ion + ATP + H2O <=> Cob(II)yrinate a,c diamide + Orthophosphate + ADP + H+ (R05227, EC 6.6.1.2). Catalysed by cobaltochelatase CobS: cobS (AB6B39_02735); cobaltochelatase CobT: cobT (AB6B39_02415).
  Coproporphyrin III => Fe-coproporphyrin III. Fe-coproporphyrin III + 2 H+ <=> Coproporphyrin III + Fe2+ (R11329, EC 4.99.1.9). Catalysed by protoporphyrin/coproporphyrin ferrochelatase: hemH.
  Glycine => 5-Aminolevulinate. Succinyl-CoA + Glycine <=> 5-Aminolevulinate + CoA + CO2 (R00830, EC 2.3.1.37). Catalysed by 5-aminolevulinate synthase: hemA (AB6B39_03950), hemA (AB6B39_09145).
  Uroporphyrinogen I => Coproporphyrinogen I. Uroporphyrinogen I <=> Coproporphyrinogen I + 4 CO2 (R04972, EC 4.1.1.37). Catalysed by uroporphyrinogen decarboxylase: hemE.
  Fe2+ => Fe3+. Oxygen + 4 Fe2+ + 4 H+ <=> 4 Fe3+ + 2 H2O (R00078, EC 1.16.3.1). Catalysed by bacterioferritin: bfr (AB6B39_02380).
  Heme => Heme O. Heme + H2O + trans,trans-Farnesyl diphosphate <=> Heme O + Diphosphate (R07411, EC 2.5.1.141). Catalysed by heme o synthase: cyoE (AB6B39_00220).

This pathway is Porphyrin metabolism - Algimonas porphyrae.
KEGG pathway apop00860
Class: Metabolism > Metabolism of cofactors and vitamins

Porphyrins are a group of chemical compounds with the backbone ring structure consisting of four linked pyrrole units. Metal complexes of porphyrins, as well as those of corrinoids with the one-carbon shorter ring structure, play important biological roles. They include iron-containing heme, magnesium-containing chlorophyll, nickel-containing coenzyme F430 and cobalt-containing cobamide (such as vitamin B12 coenzyme) as shown in this map.
